# Fatty acid biosynthesis - Aerococcus viridans
KEGG pathway avs00061
Organism: Aerococcus viridans (Prokaryotes > Bacteria > Bacilli > Aerococcus)
Genes are placed on KEGG's reference pathway by orthology. The organism may not use every step.
Class: Metabolism > Lipid metabolism

## Fatty acid biosynthesis, elongation (module M00083, complete in this genome)
(1) Acetyl-[acyl-carrier protein] + Malonyl-[acyl-carrier protein] => Acetoacetyl-[acp]. Acetyl-[acyl-carrier protein] + Malonyl-[acyl-carrier protein] <=> Acetoacetyl-[acp] + CO2 + Acyl-carrier protein (R04355, EC 2.3.1.179). Catalysed by 3-oxoacyl-[acyl-carrier-protein] synthase II: AWM76_05025.
(2) Acetoacetyl-[acp] <=> (3R)-3-Hydroxybutanoyl-[acyl-carrier protein]. (3R)-3-Hydroxybutanoyl-[acyl-carrier protein] + NADP+ <=> Acetoacetyl-[acp] + NADPH + H+ (R04533, EC 1.1.1.100). Catalysed by 3-oxoacyl-[acyl-carrier protein] reductase: AWM76_05020, AWM76_02575, AWM76_05175, AWM76_10045.
(3) (3R)-3-Hydroxybutanoyl-[acyl-carrier protein] <=> But-2-enoyl-[acyl-carrier protein]. (3R)-3-Hydroxybutanoyl-[acyl-carrier protein] <=> But-2-enoyl-[acyl-carrier protein] + H2O (R04428, EC 4.2.1.59). Catalysed by 3-hydroxyacyl-[acyl-carrier-protein] dehydratase: AWM76_05035.
(4) But-2-enoyl-[acyl-carrier protein] <=> Butyryl-[acp]. Butyryl-[acp] + NAD+ <=> But-2-enoyl-[acyl-carrier protein] + NADH + H+ (R04429, EC 1.3.1.9). Catalysed by enoyl-[acyl-carrier protein] reductase / trans-2-enoyl-CoA reductase (NAD+): AWM76_02130; enoyl-[acyl-carrier protein] reductase II: AWM76_05010.
(5) Butyryl-[acp] + Malonyl-[acyl-carrier protein] => 3-Oxohexanoyl-[acp]. Butyryl-[acp] + Malonyl-[acyl-carrier protein] <=> 3-Oxohexanoyl-[acp] + CO2 + Acyl-carrier protein (R04952, EC 2.3.1.179). Catalysed by 3-oxoacyl-[acyl-carrier-protein] synthase II: AWM76_05025.
(6) 3-Oxohexanoyl-[acp] <=> (3R)-3-Hydroxyhexanoyl-[acyl-carrier protein]. (3R)-3-Hydroxyhexanoyl-[acyl-carrier protein] + NADP+ <=> 3-Oxohexanoyl-[acp] + NADPH + H+ (R04953, EC 1.1.1.100). Catalysed by 3-oxoacyl-[acyl-carrier protein] reductase: AWM76_05020, AWM76_02575, AWM76_05175, AWM76_10045.
(7) (3R)-3-Hydroxyhexanoyl-[acyl-carrier protein] <=> trans-Hex-2-enoyl-[acp]. (3R)-3-Hydroxyhexanoyl-[acyl-carrier protein] <=> trans-Hex-2-enoyl-[acp] + H2O (R04954, EC 4.2.1.59). Catalysed by 3-hydroxyacyl-[acyl-carrier-protein] dehydratase: AWM76_05035.
(8) trans-Hex-2-enoyl-[acp] <=> Hexanoyl-[acp]. Hexanoyl-[acp] + NAD+ <=> trans-Hex-2-enoyl-[acp] + NADH + H+ (R04955, EC 1.3.1.9). Catalysed by enoyl-[acyl-carrier protein] reductase / trans-2-enoyl-CoA reductase (NAD+): AWM76_02130; enoyl-[acyl-carrier protein] reductase II: AWM76_05010.
(9) Hexanoyl-[acp] + Malonyl-[acyl-carrier protein] => 3-Oxooctanoyl-[acp]. Hexanoyl-[acp] + Malonyl-[acyl-carrier protein] <=> 3-Oxooctanoyl-[acp] + CO2 + Acyl-carrier protein (R04957, EC 2.3.1.179). Catalysed by 3-oxoacyl-[acyl-carrier-protein] synthase II: AWM76_05025.
(10) 3-Oxooctanoyl-[acp] <=> (3R)-3-Hydroxyoctanoyl-[acyl-carrier protein]. (3R)-3-Hydroxyoctanoyl-[acyl-carrier protein] + NADP+ <=> 3-Oxooctanoyl-[acp] + NADPH + H+ (R04536, EC 1.1.1.100). Catalysed by 3-oxoacyl-[acyl-carrier protein] reductase: AWM76_05020, AWM76_02575, AWM76_05175, AWM76_10045.
(11) (3R)-3-Hydroxyoctanoyl-[acyl-carrier protein] <=> trans-Oct-2-enoyl-[acp]. (3R)-3-Hydroxyoctanoyl-[acyl-carrier protein] <=> trans-Oct-2-enoyl-[acp] + H2O (R04537, EC 4.2.1.59). Catalysed by 3-hydroxyacyl-[acyl-carrier-protein] dehydratase: AWM76_05035.
(12) trans-Oct-2-enoyl-[acp] <=> Octanoyl-[acp]. Octanoyl-[acp] + NAD+ <=> trans-Oct-2-enoyl-[acp] + NADH + H+ (R04958, EC 1.3.1.9). Catalysed by enoyl-[acyl-carrier protein] reductase / trans-2-enoyl-CoA reductase (NAD+): AWM76_02130; enoyl-[acyl-carrier protein] reductase II: AWM76_05010.
(13) Octanoyl-[acp] + Malonyl-[acyl-carrier protein] => 3-Oxodecanoyl-[acp]. Octanoyl-[acp] + Malonyl-[acyl-carrier protein] <=> 3-Oxodecanoyl-[acp] + CO2 + Acyl-carrier protein (R04960, EC 2.3.1.179). Catalysed by 3-oxoacyl-[acyl-carrier-protein] synthase II: AWM76_05025.
(14) 3-Oxodecanoyl-[acp] <=> (3R)-3-Hydroxydecanoyl-[acyl-carrier protein]. (3R)-3-Hydroxydecanoyl-[acyl-carrier protein] + NADP+ <=> 3-Oxodecanoyl-[acp] + NADPH (R04534, EC 1.1.1.100). Catalysed by 3-oxoacyl-[acyl-carrier protein] reductase: AWM76_05020, AWM76_02575, AWM76_05175, AWM76_10045.
(15) (3R)-3-Hydroxydecanoyl-[acyl-carrier protein] <=> trans-Dec-2-enoyl-[acp]. (3R)-3-Hydroxydecanoyl-[acyl-carrier protein] <=> trans-Dec-2-enoyl-[acp] + H2O (R04535, EC 4.2.1.59). Catalysed by 3-hydroxyacyl-[acyl-carrier-protein] dehydratase: AWM76_05035.
(16) trans-Dec-2-enoyl-[acp] <=> Decanoyl-[acp]. Decanoyl-[acp] + NAD+ <=> trans-Dec-2-enoyl-[acp] + NADH + H+ (R04961, EC 1.3.1.9). Catalysed by enoyl-[acyl-carrier protein] reductase / trans-2-enoyl-CoA reductase (NAD+): AWM76_02130; enoyl-[acyl-carrier protein] reductase II: AWM76_05010.
(17) Decanoyl-[acp] + Malonyl-[acyl-carrier protein] => 3-Oxododecanoyl-[acp]. Decanoyl-[acp] + Malonyl-[acyl-carrier protein] <=> 3-Oxododecanoyl-[acp] + CO2 + Acyl-carrier protein (R04963, EC 2.3.1.179). Catalysed by 3-oxoacyl-[acyl-carrier-protein] synthase II: AWM76_05025.
(18) 3-Oxododecanoyl-[acp] <=> (3R)-3-Hydroxydodecanoyl-[acyl-carrier protein]. (3R)-3-Hydroxydodecanoyl-[acyl-carrier protein] + NADP+ <=> 3-Oxododecanoyl-[acp] + NADPH + H+ (R04964, EC 1.1.1.100). Catalysed by 3-oxoacyl-[acyl-carrier protein] reductase: AWM76_05020, AWM76_02575, AWM76_05175, AWM76_10045.
(19) (3R)-3-Hydroxydodecanoyl-[acyl-carrier protein] <=> trans-Dodec-2-enoyl-[acp]. (3R)-3-Hydroxydodecanoyl-[acyl-carrier protein] <=> trans-Dodec-2-enoyl-[acp] + H2O (R04965, EC 4.2.1.59). Catalysed by 3-hydroxyacyl-[acyl-carrier-protein] dehydratase: AWM76_05035.
(20) trans-Dodec-2-enoyl-[acp] <=> Dodecanoyl-[acyl-carrier protein]. Dodecanoyl-[acyl-carrier protein] + NAD+ <=> trans-Dodec-2-enoyl-[acp] + NADH + H+ (R04724, EC 1.3.1.9). Catalysed by enoyl-[acyl-carrier protein] reductase / trans-2-enoyl-CoA reductase (NAD+): AWM76_02130; enoyl-[acyl-carrier protein] reductase II: AWM76_05010.
(21) Dodecanoyl-[acyl-carrier protein] + Malonyl-[acyl-carrier protein] => 3-Oxotetradecanoyl-[acp]. Dodecanoyl-[acyl-carrier protein] + Malonyl-[acyl-carrier protein] <=> 3-Oxotetradecanoyl-[acp] + CO2 + Acyl-carrier protein (R04726, EC 2.3.1.179). Catalysed by 3-oxoacyl-[acyl-carrier-protein] synthase II: AWM76_05025.
(22) 3-Oxotetradecanoyl-[acp] <=> (3R)-3-Hydroxytetradecanoyl-[acyl-carrier protein]. (3R)-3-Hydroxytetradecanoyl-[acyl-carrier protein] + NADP+ <=> 3-Oxotetradecanoyl-[acp] + NADPH + H+ (R04566, EC 1.1.1.100). Catalysed by 3-oxoacyl-[acyl-carrier protein] reductase: AWM76_05020, AWM76_02575, AWM76_05175, AWM76_10045.
(23) (3R)-3-Hydroxytetradecanoyl-[acyl-carrier protein] <=> trans-Tetradec-2-enoyl-[acp]. (3R)-3-Hydroxytetradecanoyl-[acyl-carrier protein] <=> trans-Tetradec-2-enoyl-[acp] + H2O (R04568, EC 4.2.1.59). Catalysed by 3-hydroxyacyl-[acyl-carrier-protein] dehydratase: AWM76_05035.
(24) trans-Tetradec-2-enoyl-[acp] <=> Tetradecanoyl-[acp]. Tetradecanoyl-[acp] + NAD+ <=> trans-Tetradec-2-enoyl-[acp] + NADH + H+ (R04966, EC 1.3.1.9). Catalysed by enoyl-[acyl-carrier protein] reductase / trans-2-enoyl-CoA reductase (NAD+): AWM76_02130; enoyl-[acyl-carrier protein] reductase II: AWM76_05010.
(25) Tetradecanoyl-[acp] + Malonyl-[acyl-carrier protein] => 3-Oxohexadecanoyl-[acp]. Tetradecanoyl-[acp] + Malonyl-[acyl-carrier protein] <=> 3-Oxohexadecanoyl-[acp] + CO2 + Acyl-carrier protein (R04968, EC 2.3.1.179). Catalysed by 3-oxoacyl-[acyl-carrier-protein] synthase II: AWM76_05025.
(26) 3-Oxohexadecanoyl-[acp] <=> (3R)-3-Hydroxypalmitoyl-[acyl-carrier protein]. (3R)-3-Hydroxypalmitoyl-[acyl-carrier protein] + NADP+ <=> 3-Oxohexadecanoyl-[acp] + NADPH + H+ (R04543, EC 1.1.1.100). Catalysed by 3-oxoacyl-[acyl-carrier protein] reductase: AWM76_05020, AWM76_02575, AWM76_05175, AWM76_10045.
(27) (3R)-3-Hydroxypalmitoyl-[acyl-carrier protein] <=> trans-Hexadec-2-enoyl-[acp]. (3R)-3-Hydroxypalmitoyl-[acyl-carrier protein] <=> trans-Hexadec-2-enoyl-[acp] + H2O (R04544, EC 4.2.1.59). Catalysed by 3-hydroxyacyl-[acyl-carrier-protein] dehydratase: AWM76_05035.
(28) trans-Hexadec-2-enoyl-[acp] <=> Hexadecanoyl-[acp]. Hexadecanoyl-[acp] + NAD+ <=> trans-Hexadec-2-enoyl-[acp] + NADH + H+ (R04969, EC 1.3.1.9). Catalysed by enoyl-[acyl-carrier protein] reductase / trans-2-enoyl-CoA reductase (NAD+): AWM76_02130; enoyl-[acyl-carrier protein] reductase II: AWM76_05010.

## Fatty acid biosynthesis, initiation (module M00082, partly present)
(1) Acetyl-CoA <=> Malonyl-CoA. ATP + Acetyl-CoA + HCO3- <=> ADP + Orthophosphate + Malonyl-CoA (R00742, EC 6.4.1.2). Catalysed by acetyl-CoA carboxylase, biotin carboxylase subunit: AWM76_04880, AWM76_05040; acetyl-CoA carboxylase carboxyl transferase subunit alpha: AWM76_05050; acetyl-CoA carboxylase carboxyl transferase subunit beta: AWM76_05045; acetyl-CoA carboxylase biotin carboxyl carrier protein: AWM76_04875, AWM76_05030.
(2) Malonyl-CoA => Malonyl-[acyl-carrier protein]. Malonyl-CoA + Acyl-carrier protein <=> CoA + Malonyl-[acyl-carrier protein] (R01626, EC 2.3.1.39). Catalysed by [acyl-carrier-protein] S-malonyltransferase: AWM76_05015.
(3) From the substrate of step 1: Acetyl-CoA => Acetyl-[acyl-carrier protein]. Reaction R01624. No gene is listed for this step.
(4) Acetyl-[acyl-carrier protein] + Malonyl-[acyl-carrier protein] => Acetoacetyl-[acp]. Reaction R04355 (AWM76_05025), as in step 1 of module M00083.

## Further reactions
* Hexadecanoic acid => Palmitoyl-CoA. ATP + Hexadecanoic acid + CoA <=> AMP + Palmitoyl-CoA + Diphosphate (R01280, EC 6.2.1.3). Catalysed by long-chain-fatty-acid---CoA ligase: AWM76_09230.
* Acyl-[acyl-carrier protein] + Malonyl-[acyl-carrier protein] => 3-Oxoacyl-[acyl-carrier protein]. Acyl-[acyl-carrier protein] + Malonyl-[acyl-carrier protein] <=> 3-Oxoacyl-[acyl-carrier protein] + CO2 + Acyl-carrier protein (R02768, EC 2.3.1.179). Catalysed by 3-oxoacyl-[acyl-carrier-protein] synthase II: AWM76_05025.
* 3-Oxoacyl-[acyl-carrier protein] <=> (3R)-3-Hydroxyacyl-[acyl-carrier protein]. (3R)-3-Hydroxyacyl-[acyl-carrier protein] + NADP+ <=> 3-Oxoacyl-[acyl-carrier protein] + NADPH + H+ (R02767, EC 1.1.1.100). Catalysed by 3-oxoacyl-[acyl-carrier protein] reductase: AWM76_05020, AWM76_02575, AWM76_05175, AWM76_10045.
* (3R)-3-Hydroxyacyl-[acyl-carrier protein] <=> trans-2,3-Dehydroacyl-[acyl-carrier protein]. (3R)-3-Hydroxyacyl-[acyl-carrier protein] <=> trans-2,3-Dehydroacyl-[acyl-carrier protein] + H2O (R10208, EC 4.2.1.59). Catalysed by 3-hydroxyacyl-[acyl-carrier-protein] dehydratase: AWM76_05035.
* trans-2,3-Dehydroacyl-[acyl-carrier protein] <=> Acyl-[acyl-carrier protein]. Acyl-[acyl-carrier protein] + NAD+ <=> trans-2,3-Dehydroacyl-[acyl-carrier protein] + NADH + H+ (R01403, EC 1.3.1.9). Catalysed by enoyl-[acyl-carrier protein] reductase / trans-2-enoyl-CoA reductase (NAD+): AWM76_02130; enoyl-[acyl-carrier protein] reductase II: AWM76_05010.
* Hexadecanoyl-[acp] + Malonyl-[acyl-carrier protein] => 3-Oxostearoyl-[acp]. Hexadecanoyl-[acp] + Malonyl-[acyl-carrier protein] <=> 3-Oxostearoyl-[acp] + Acyl-carrier protein + CO2 (R07762, EC 2.3.1.179). Catalysed by 3-oxoacyl-[acyl-carrier-protein] synthase II: AWM76_05025.
* 3-Oxostearoyl-[acp] <=> (3R)-3-Hydroxyoctadecanoyl-[acyl-carrier protein]. 3-Oxostearoyl-[acp] + NADPH + H+ <=> (3R)-3-Hydroxyoctadecanoyl-[acyl-carrier protein] + NADP+ (R07763, EC 1.1.1.100). Catalysed by 3-oxoacyl-[acyl-carrier protein] reductase: AWM76_05020, AWM76_02575, AWM76_05175, AWM76_10045.
* (3R)-3-Hydroxyoctadecanoyl-[acyl-carrier protein] <=> (2E)-Octadecenoyl-[acp]. (3R)-3-Hydroxyoctadecanoyl-[acyl-carrier protein] <=> (2E)-Octadecenoyl-[acp] + H2O (R07764, EC 2.3.1.-, 4.2.1.-). Catalysed by 3-hydroxyacyl-[acyl-carrier-protein] dehydratase: AWM76_05035.
* (2E)-Octadecenoyl-[acp] <=> Octadecanoyl-[acyl-carrier protein]. (2E)-Octadecenoyl-[acp] + NADH + H+ <=> Octadecanoyl-[acyl-carrier protein] + NAD+ (R07765, EC 1.3.1.9). Catalysed by enoyl-[acyl-carrier protein] reductase II: AWM76_05010.
* Long-chain fatty acid => Long-chain acyl-CoA. ATP + Long-chain fatty acid + CoA <=> AMP + Diphosphate + Long-chain acyl-CoA (R00390, EC 6.2.1.3). Catalysed by long-chain-fatty-acid---CoA ligase: AWM76_09230.

## Other genes on the map
* AWM76_06990: acyl carrier protein [K02078]
* AWM76_05005: acyl carrier protein [K02078]

## Modules complete in this genome
* beta-Oxidation, acyl-CoA synthesis (M00086)
* Fatty acid biosynthesis, elongation (M00083)
